Protein homeostasis > ubiquitin-proteasome system > 26S proteasome > 20S core particle > beta-type components > component beta type-5
Ananas comosus, MapMan bin assignment (PLAZA 5.0)

Identifier: 19.2.5.1.2.5
Parent bin: Protein homeostasis > ubiquitin-proteasome system > 26S proteasome > 20S core particle > beta-type components

Genes assigned to this bin (2):
- LOC109715835 (proteasome subunit beta type-5-like)
- LOC109716865 (proteasome subunit beta type-5-like)
